Organism: Vibrio quintilis. Proteins placed by automatic annotation (unreviewed entries).

Member: D-glycero-beta-D-manno-heptose-7-phosphate kinase (EC 2.7.1.167); D-glycero-beta-D-manno-heptose 1-phosphate adenylyltransferase (EC 2.7.7.70). Genes: hldE (VQ7734_01875, A0A1M7YU43)
  D-glycero-beta-D-manno-heptose 7-phosphate + ATP = D-glycero-beta-D-manno-heptose 1,7-bisphosphate + ADP + H(+) [RHEA:27473]
  D-glycero-beta-D-manno-heptose 1-phosphate + ATP + H(+) = ADP-D-glycero-beta-D-manno-heptose + diphosphate [RHEA:27465]
Member: lipid IVA 3-deoxy-D-manno-octulosonic acid transferase (EC 2.4.99.12). Genes: waaA (VQ7734_03371, A0A1M7YY82)
  lipid IVA (E. coli) + CMP-3-deoxy-beta-D-manno-octulosonate = alpha-Kdo-(2->6)-lipid IVA (E. coli) + CMP + H(+) [RHEA:28066]
Member: 3-deoxy-D-manno-octulosonic acid kinase (EC 2.7.1.166). Genes: kdkA (VQ7734_03384, A0A1M7YYF1)
  an alpha-Kdo-(2->6)-lipid IVA + ATP = a 4-O-phospho-alpha-Kdo-(2->6)-lipid IVA + ADP + H(+) [RHEA:74271]

Pathway: LPS core biosynthesis (bacterial outer membrane biogenesis) in Vibrio quintilis.
